Ubiquinone and other terpenoid-quinone biosynthesis - Microlunatus sp. Gsoil 973
KEGG pathway micg00130
Organism: Microlunatus sp. Gsoil 973 (Prokaryotes > Bacteria > Actinomycetota > Microlunatus)
The steps and any description are KEGG's general ones. This genome's genes are matched to them by orthology.
Class: Metabolism > Metabolism of cofactors and vitamins

Ubiquinone (UQ), also called coenzyme Q, and plastoquinone (PQ) are electron carriers in oxidative phosphorylation and photosynthesis, respectively. The quinoid nucleus of ubiquinone is derived from the shikimate pathway; 4-hydroxybenzoate is directly formed from chorismate in bacteria, while it can be formed from either chorismate or tyrosine in yeast. The following biosynthesis of terpenoid moiety involves reactions of prenylation, decarboxylation, and three hydroxylations alternating with three methylations. The order of these reactions are somewhat different between bacteria and yeast. Phylloquinone (vitamin K1), menaquinone (vitamin K2), and tocopherol (vitamin E) are fat-soluble vitamins. Phylloquinone is a compound present in all photosynthetic plants serving as a cofactor for photosystem I-mediated electron transport. Menaquinone is an obligatory component of the electron-transfer pathway in bacteria.

[Menaquinone biosynthesis, chorismate (+ polyprenyl-PP) => menaquinol (module M00116, partly present)]
1) Chorismate <=> Isochorismate (R01717, EC 5.4.4.2). Catalysed by menaquinone-specific isochorismate synthase: GJV80_20750.
2) Isochorismate => 2-Succinyl-5-enolpyruvyl-6-hydroxy-3-cyclohexene-1-carboxylate. Reaction R08165. No gene is listed for this step.
3) 2-Succinyl-5-enolpyruvyl-6-hydroxy-3-cyclohexene-1-carboxylate => (1R,6R)-6-Hydroxy-2-succinylcyclohexa-2,4-diene-1-carboxylate. Reaction R08166. No gene is listed for this step.
4) (1R,6R)-6-Hydroxy-2-succinylcyclohexa-2,4-diene-1-carboxylate => 2-Succinylbenzoate. 2-Succinylbenzoate + H2O <=> (1R,6R)-6-Hydroxy-2-succinylcyclohexa-2,4-diene-1-carboxylate (R04031, EC 4.2.1.113). Catalysed by o-succinylbenzoate synthase: menC (GJV80_05145), menC (GJV80_13435), GJV80_20695.
5) 2-Succinylbenzoate => 2-Succinylbenzoyl-CoA. ATP + 2-Succinylbenzoate + CoA <=> AMP + Diphosphate + 2-Succinylbenzoyl-CoA (R04030, EC 6.2.1.26). Catalysed by o-succinylbenzoate---CoA ligase: GJV80_20690.
6) 2-Succinylbenzoyl-CoA <=> 1,4-Dihydroxy-2-naphthoyl-CoA. 2-Succinylbenzoyl-CoA <=> 1,4-Dihydroxy-2-naphthoyl-CoA + H2O (R07263, EC 4.1.3.36). Catalysed by naphthoate synthase: GJV80_16035.
7) 1,4-Dihydroxy-2-naphthoyl-CoA => 1,4-Dihydroxy-2-naphthoate. Reaction R07262. No gene is listed for this step.
8) 1,4-Dihydroxy-2-naphthoate + all-trans-Polyprenyl diphosphate => Demethylmenaquinol. all-trans-Polyprenyl diphosphate + 1,4-Dihydroxy-2-naphthoate <=> Demethylmenaquinol + Diphosphate + CO2 (R10757, EC 2.5.1.74). Catalysed by 1,4-dihydroxy-2-naphthoate polyprenyltransferase: GJV80_20685.
9) Demethylmenaquinol => Menaquinol. Demethylmenaquinol + S-Adenosyl-L-methionine <=> Menaquinol + S-Adenosyl-L-homocysteine (R09736, EC 2.1.1.163). Catalysed by demethylmenaquinone methyltransferase / 2-methoxy-6-polyprenyl-1,4-benzoquinol methylase: ubiE (GJV80_15200).

[Further reactions]
* 2-Methoxy-6-all-trans-polyprenyl-1,4-benzoquinol => 5-Methoxy-2-methyl-3-(all-trans-polyprenyl)benzene-1,4-diol. S-Adenosyl-L-methionine + 2-Methoxy-6-all-trans-polyprenyl-1,4-benzoquinol <=> S-Adenosyl-L-homocysteine + 5-Methoxy-2-methyl-3-(all-trans-polyprenyl)benzene-1,4-diol (R09737, EC 2.1.1.201). Catalysed by demethylmenaquinone methyltransferase / 2-methoxy-6-polyprenyl-1,4-benzoquinol methylase: ubiE.
* 6-Amino-6-deoxyfutalosine => Futalosine. 6-Amino-6-deoxyfutalosine + H2O <=> Futalosine + Ammonia (R10695, EC 3.5.4.40). Catalysed by aminodeoxyfutalosine deaminase: add (GJV80_07395).
* Phylloquinone => Phylloquinol. Phylloquinone + NADH + H+ <=> Phylloquinol + NAD+ (R03816, EC 1.6.5.2). Catalysed by NAD(P)H dehydrogenase (quinone): GJV80_03115, GJV80_21765.
* Menaquinone => Menaquinol. Menaquinone + H+ + NADH <=> Menaquinol + NAD+ (R02964, EC 1.6.5.2). Catalysed by NAD(P)H dehydrogenase (quinone): GJV80_03115, GJV80_21765.
* 2-Polyprenyl-6-methoxy-1,4-benzoquinone + S-Adenosyl-L-methionine <=> 2-Polyprenyl-3-methyl-6-methoxy-1,4-benzoquinone + S-Adenosyl-L-homocysteine (R08774). Catalysed by demethylmenaquinone methyltransferase / 2-methoxy-6-polyprenyl-1,4-benzoquinol methylase: ubiE.

[Compounds on the reference map, across all species]
L-Tyrosine; 4-Hydroxybenzoate; p-Coumaroyl-CoA; Chorismate; Geranyl diphosphate; Geranylgeranyl diphosphate; Ubiquinol; trans-Cinnamate; Homogentisate; 4-Coumarate; Menaquinone; Isochorismate; 3-(4-Hydroxyphenyl)pyruvate; Phylloquinone; alpha-Tocopherol; gamma-Tocopherol; 2-Succinylbenzoate; 4-Hydroxybenzoyl-CoA; 2-Succinylbenzoyl-CoA; Phylloquinol; 1,4-Dihydroxy-2-naphthoate; (R)-3-(4-Hydroxyphenyl)lactate; 4-(beta-D-Glucosyloxy)benzoate; all-trans-Nonaprenyl diphosphate; Phytyl diphosphate; 2-Polyprenylphenol; (1R,6R)-6-Hydroxy-2-succinylcyclohexa-2,4-diene-1-carboxylate; Menaquinol; all-trans-Polyprenyl diphosphate; 4-Hydroxy-3-polyprenylbenzoate; Vitamin K1 epoxide; Spirodilactone; Geranylhydroquinone; 2-Phytyl-1,4-naphthoquinone; delta-Tocopherol; beta-Tocopherol; alpha-Tocotrienol; beta-Tocotrienol; gamma-Tocotrienol; delta-Tocotrienol; 1,4-Dihydroxy-2-naphthoyl-CoA; 2-Methyl-6-phytylquinol; 2,3-Dimethyl-5-phytylquinol; 2-Succinyl-5-enolpyruvyl-6-hydroxy-3-cyclohexene-1-carboxylate; Plastoquinol-9; Futalosine; Dehypoxanthine futalosine; Cyclic dehypoxanthine futalosine; 1,4-Dihydroxy-6-naphthoate; Shikonin; 2-Polyprenyl-6-hydroxyphenol; 2-Polyprenyl-6-methoxyphenol; 3,4-Dihydroxy-5-polyprenylbenzoate; 3-Methoxy-4-hydroxy-5-polyprenylbenzoate; 2-Methyl-6-solanyl-1,4-benzoquinol; Geranyl-hydroxybenzoate; 3''-Hydroxy-geranylhydroquinone; Deoxyshikonin; Dihydroechinofuran; Dihydroshikonofuran; Demethylmenaquinol; 2-Methoxy-6-all-trans-polyprenyl-1,4-benzoquinol; 5-Methoxy-2-methyl-3-(all-trans-polyprenyl)benzene-1,4-diol; 2,3-Epoxymenaquinone; 6-Geranylgeranyl-2-methylbenzene-1,4-diol; 6-Geranylgeranyl-2,3-dimethylbenzene-1,4-diol; 3-[(1-Carboxyvinyl)oxy]benzoate; 6-Amino-6-deoxyfutalosine; Demethylphylloquinol; 3-Demethylubiquinol; 2-Carboxy-1,4-naphthoquinone

[Related pathways]
* Oxidative phosphorylation; Phenylalanine, tyrosine and tryptophan biosynthesis; Terpenoid backbone biosynthesis
